Organism: Pyruvatibacter mobilis. Proteins placed by automatic annotation (unreviewed entries).

Sub-pathway: dimethylallyl diphosphate from (2E)-4-hydroxy-3-methylbutenyl diphosphate
Step 1 of 1: 4-hydroxy-3-methylbut-2-enyl diphosphate reductase (EC 1.17.7.4). Genes: ispH (GTQ45_13800, A0A845QED0)
  isopentenyl diphosphate + 2 oxidized [2Fe-2S]-[ferredoxin] + H2O = (2E)-4-hydroxy-3-methylbut-2-enyl diphosphate + 2 reduced [2Fe-2S]-[ferredoxin] + 2 H(+) [RHEA:24488]
  dimethylallyl diphosphate + 2 oxidized [2Fe-2S]-[ferredoxin] + H2O = (2E)-4-hydroxy-3-methylbut-2-enyl diphosphate + 2 reduced [2Fe-2S]-[ferredoxin] + 2 H(+) [RHEA:24825]
Step 1 of 1: 4-hydroxy-3-methylbut-2-enyl diphosphate reductase (EC 1.17.7.4). Genes: ispH (GTQ45_10915, A0A845QCA6)
  dimethylallyl diphosphate + 2 oxidized [2Fe-2S]-[ferredoxin] + H2O = (2E)-4-hydroxy-3-methylbut-2-enyl diphosphate + 2 reduced [2Fe-2S]-[ferredoxin] + 2 H(+) [RHEA:24825]
  isopentenyl diphosphate + 2 oxidized [2Fe-2S]-[ferredoxin] + H2O = (2E)-4-hydroxy-3-methylbut-2-enyl diphosphate + 2 reduced [2Fe-2S]-[ferredoxin] + 2 H(+) [RHEA:24488]

Pathway: dimethylallyl diphosphate biosynthesis (isoprenoid biosynthesis) in Pyruvatibacter mobilis.
